EMBL GEMs Chryseobacterium polytrichastri DSM 26899: Transport, Inner Membrane
Organism: Chryseobacterium polytrichastri DSM 26899
127 reactions and 42 genes.
The model file names no subsystems; reactions are grouped by the subsystem or pathway that their identifiers have in BiGG, VMH, KEGG or MetaCyc, so a group may be only a fragment of its pathway.

1. 1,2 diacylglycerol transport via flipping (periplasm to cytoplasm, n-C12:0) (12DGR120tipp)
   1,2-Diacyl-sn-glycerol (didodecanoyl, n-C12:0) [periplasm] => 1,2-Diacyl-sn-glycerol (didodecanoyl, n-C12:0) [cytosol]

2. 1,2 diacylglycerol transport via flipping (periplasm to cytoplasm, n-C14:0) (12DGR140tipp)
   1,2-Diacyl-sn-glycerol (ditetradecanoyl, n-C14:0) [periplasm] => 1,2-Diacyl-sn-glycerol (ditetradecanoyl, n-C14:0) [cytosol]

3. 1,2 diacylglycerol transport via flipping (periplasm to cytoplasm, n-C14:1) (12DGR141tipp)
   1,2-Diacyl-sn-glycerol (ditetradec-7-enoyl, n-C14:1) [periplasm] => 1,2-Diacyl-sn-glycerol (ditetradec-7-enoyl, n-C14:1) [cytosol]

4. 1,2 diacylglycerol transport via flipping (periplasm to cytoplasm, n-C16:1) (12DGR161tipp)
   1,2-Diacyl-sn-glycerol (dihexadec-9-enoyl, n-C16:1) [periplasm] => 1,2-Diacyl-sn-glycerol (dihexadec-9-enoyl, n-C16:1) [cytosol]

5. 1,2 diacylglycerol transport via flipping (periplasm to cytoplasm, n-C18:0) (12DGR180tipp)
   1,2-Diacyl-sn-glycerol (dioctadecanoyl, n-C18:0) [periplasm] => 1,2-Diacyl-sn-glycerol (dioctadecanoyl, n-C18:0) [cytosol]

6. 1,2 diacylglycerol transport via flipping (periplasm to cytoplasm, n-C18:1) (12DGR181tipp)
   1,2-Diacyl-sn-glycerol (dioctadec-11-enoyl, n-C18:1) [periplasm] => 1,2-Diacyl-sn-glycerol (dioctadec-11-enoyl, n-C18:1) [cytosol]

7. 1,4-alpha-D-glucan transport via ABC system (periplasm) (14GLUCANabcpp)
   ATP [cytosol] + H2O [cytosol] + 1,4-alpha-D-glucan [periplasm] => 1,4-alpha-D-glucan [cytosol] + ADP [cytosol] + H+ [cytosol] + Phosphate [cytosol]

8. 2-Acyl-sn-glycero-3-phosphoethanolamine (n-C14:1) transporter via facilitated diffusion (periplasm) (2AGPE141tipp)
   2-Acyl-sn-glycero-3-phosphoethanolamine (n-C14:1) [periplasm] => 2-Acyl-sn-glycero-3-phosphoethanolamine (n-C14:1) [cytosol]

9. 2-Acyl-sn-glycero-3-phosphoethanolamine (n-C18:0) transporter via facilitated diffusion (periplasm) (2AGPE180tipp)
   2-Acyl-sn-glycero-3-phosphoethanolamine (n-C18:0) [periplasm] => 2-Acyl-sn-glycero-3-phosphoethanolamine (n-C18:0) [cytosol]

10. 2-Acyl-sn-glycero-3-phosphoglycerol (n-C14:0) transporter via facilitated diffusion (periplasm) (2AGPG140tipp)
   2-Acyl-sn-glycero-3-phosphoglycerol (n-C14:0) [periplasm] => 2-Acyl-sn-glycero-3-phosphoglycerol (n-C14:0) [cytosol]

11. 2-Acyl-sn-glycero-3-phosphoglycerol (n-C16:0) transporter via facilitated diffusion (periplasm) (2AGPG160tipp)
   2-Acyl-sn-glycero-3-phosphoglycerol (n-C16:0) [periplasm] => 2-Acyl-sn-glycero-3-phosphoglycerol (n-C16:0) [cytosol]

12. 2DHGLCNkt tpp (2DHGLCNkt_tpp)
   H+ [periplasm] + 2-Dehydro-D-gluconate [periplasm] => H+ [cytosol] + 2-Dehydro-D-gluconate [cytosol]

13. 4 hydroxyphenylacetate transport in via proton symport periplasm (4HOXPACt2pp)
   H+ [periplasm] + 4-Hydroxyphenylacetate [periplasm] => H+ [cytosol] + 4-Hydroxyphenylacetate [cytosol]
   Genes: WP_073290779.1 or WP_073292552.1

14. 4-hydroxy-L-threonine transport (4HTHRtrpp)
   H+ [periplasm] + 4-Hydroxy-L-threonine [periplasm] <=> 4-Hydroxy-L-threonine [cytosol] + H+ [cytosol]

15. Acetate reversible transport via proton symport (periplasm) (ACt2rpp)
   Acetate [periplasm] + H+ [periplasm] <=> Acetate [cytosol] + H+ [cytosol]
   Genes: WP_073290247.1

16. Adenosine transport in via proton symport (periplasm) (ADNt2pp)
   Adenosine [periplasm] + H+ [periplasm] <=> Adenosine [cytosol] + H+ [cytosol]
   Genes: WP_073293962.1

17. 2-oxoglutarate reversible transport via symport (periplasm) (AKGt2rpp)
   2-Oxoglutarate [periplasm] + H+ [periplasm] <=> 2-Oxoglutarate [cytosol] + H+ [cytosol]
   Genes: WP_073291371.1

18. D-alanyl-D-alanine (DalaDala) transport via ABC system (periplasm) (ALAALAabcpp)
   ATP [cytosol] + H2O [cytosol] + D-Alanyl-D-alanine [periplasm] => ADP [cytosol] + D-Alanyl-D-alanine [cytosol] + H+ [cytosol] + Phosphate [cytosol]

19. L-arabinose transport via proton antiport (periplasm) (ARBt3ipp)
   L-Arabinose [cytosol] + H+ [periplasm] => H+ [cytosol] + L-Arabinose [periplasm]
   Genes: WP_073290161.1

20. Arsenite transporter via sodium antiport (periplasm) (ASO3t4pp)
   Arsenite [cytosol] + Sodium [periplasm] => Sodium [cytosol] + Arsenite [periplasm]
   Genes: WP_073291546.1

21. Aspartate transport via proton symport (2 H) (periplasm) (ASPt2_2pp)
   L-Aspartate [periplasm] + 2 H+ [periplasm] => L-Aspartate [cytosol] + 2 H+ [cytosol]
   Genes: WP_073290247.1

22. L-aspartate transport in via proton symport (periplasm) (ASPt2pp)
   L-Aspartate [periplasm] + H+ [periplasm] => L-Aspartate [cytosol] + H+ [cytosol]
   Genes: WP_073292837.1

23. Butanol transport via proton symport (periplasm) (BTOHt2rpp)
   H+ [periplasm] + Butanol [periplasm] <=> H+ [cytosol] + Butanol [cytosol]

24. Butyrate transport via proton symport, reversible (periplasm) (BUTt2rpp)
   Butyrate (n-C4:0) [periplasm] + H+ [periplasm] <=> Butyrate (n-C4:0) [cytosol] + H+ [cytosol]

25. Benzoate transport in via proton symport (periplasm) (BZt1pp)
   H+ [periplasm] + Benzoate [periplasm] => H+ [cytosol] + Benzoate [cytosol]
   Genes: WP_073290247.1

26. L-Cysteinylglycine (Cys-Gly) transport via ABC system (periplasm) (CGLYabcpp)
   ATP [cytosol] + H2O [cytosol] + Cys-Gly [periplasm] => ADP [cytosol] + Cys-Gly [cytosol] + H+ [cytosol] + Phosphate [cytosol]

27. CITt kt (CITt_kt)
   Citrate [periplasm] + H+ [periplasm] => Citrate [cytosol] + H+ [cytosol]
   Genes: WP_073291447.1

28. CO2 transporter via diffusion (periplasm) (CO2tpp)
   CO2 [periplasm] <=> CO2 [cytosol]
   Genes: none (spontaneous)

29. D-carnitine transport via ABC system (periplasm) (CRNDabcpp)
   ATP [cytosol] + H2O [cytosol] + D-Carnitine [periplasm] => ADP [cytosol] + D-Carnitine [cytosol] + H+ [cytosol] + Phosphate [cytosol]

30. D-carnitine outward transport (H+ antiport) (CRNDt2rpp)
   D-Carnitine [periplasm] + H+ [periplasm] <=> D-Carnitine [cytosol] + H+ [cytosol]
   Genes: WP_073292552.1

31. L-carnitine outward transport (H+ antiport) (CRNt2rpp)
   L-Carnitine [periplasm] + H+ [periplasm] <=> L-Carnitine [cytosol] + H+ [cytosol]
   Genes: WP_073292552.1

32. L-cysteine export via facilitated transport (CYStpp)
   L-Cysteine [cytosol] => L-Cysteine [periplasm]
   Genes: WP_073297317.1

33. Cytidine transport in via proton symport (periplasm) (CYTDt2pp)
   Cytidine [periplasm] + H+ [periplasm] <=> Cytidine [cytosol] + H+ [cytosol]
   Genes: WP_073293962.1

34. Deoxyadenosine transport in via proton symport (periplasm) (DADNt2pp)
   Deoxyadenosine [periplasm] + H+ [periplasm] => Deoxyadenosine [cytosol] + H+ [cytosol]
   Genes: WP_073293962.1

35. D-alanine transport in via proton symport (periplasm) (DALAt2pp)
   D-Alanine [periplasm] + H+ [periplasm] => D-Alanine [cytosol] + H+ [cytosol]

36. D-arabinose transport via proton antiport (periplasm) (DARBt3ipp)
   H+ [periplasm] + D Arabinose [cytosol] => H+ [cytosol] + D Arabinose [periplasm]
   Genes: WP_073290161.1 or WP_073296652.1

37. Deoxycytidine transport in via proton symport (periplasm) (DCYTt2pp)
   Deoxycytidine [periplasm] + H+ [periplasm] => Deoxycytidine [cytosol] + H+ [cytosol]
   Genes: WP_073293962.1

38. Deoxyguanosine transport in via proton symport (periplasm) (DGSNt2pp)
   Deoxyguanosine [periplasm] + H+ [periplasm] => Deoxyguanosine [cytosol] + H+ [cytosol]
   Genes: WP_073293962.1

39. Deoxyinosine transport in via proton symport (periplasm) (DINSt2pp)
   Deoxyinosine [periplasm] + H+ [periplasm] => Deoxyinosine [cytosol] + H+ [cytosol]
   Genes: WP_073293962.1

40. Deoxyuridine transport in via proton symport (periplasm) (DURIt2pp)
   Deoxyuridine [periplasm] + H+ [periplasm] => Deoxyuridine [cytosol] + H+ [cytosol]
   Genes: WP_073293962.1

41. Ethanol reversible transport via diffusion (periplasm) (ETOHtrpp)
   Ethanol [periplasm] <=> Ethanol [cytosol]
   Genes: none (spontaneous)

42. Iron (III) transport via ABC system (GTP) (periplasm) (FE3Gabcpp)
   GTP [cytosol] + H2O [cytosol] + Fe3+ [periplasm] => Fe3+ [cytosol] + GDP [cytosol] + H+ [cytosol] + Phosphate [cytosol]
   Genes: WP_073290710.1

43. Enterochelin transport (secretion) (FEENTERtpp)
   Enterochelin [cytosol] + H+ [periplasm] => H+ [cytosol] + Enterochelin [periplasm]
   Genes: WP_073292484.1

44. D-fructuronate transport via proton symport, reversible (periplasm) (FRUURt2rpp)
   D-Fructuronate [periplasm] + H+ [periplasm] <=> D-Fructuronate [cytosol] + H+ [cytosol]

45. L-fucose transport via proton symport (periplasm) (FUCtpp)
   L-Fucose [periplasm] + H+ [periplasm] <=> L-Fucose [cytosol] + H+ [cytosol]
   Genes: WP_073296647.1

46. Fumarate transport via proton symport (2 H) (periplasm) (FUMt2_2pp)
   Fumarate [periplasm] + 2 H+ [periplasm] => Fumarate [cytosol] + 2 H+ [cytosol]
   Genes: WP_073290247.1

47. D-galacturonate transport via proton symport, reversible (periplasm) (GALURt2rpp)
   D-Galacturonate [periplasm] + H+ [periplasm] <=> D-Galacturonate [cytosol] + H+ [cytosol]
   Genes: WP_073295564.1

48. D-glucuronate transport via proton symport, reversible (periplasm) (GLCURt2rpp)
   D-Glucuronate [periplasm] + H+ [periplasm] <=> D-Glucuronate [cytosol] + H+ [cytosol]
   Genes: WP_073295564.1

49. L-glutamate transport via proton symport, reversible (periplasm) (GLUt2rpp)
   L-Glutamate [periplasm] + H+ [periplasm] <=> L-Glutamate [cytosol] + H+ [cytosol]
   Genes: WP_073292837.1

50. Glycerol transport via channel (periplasm) (GLYCtpp)
   Glycerol [cytosol] <=> Glycerol [periplasm]
   Genes: none (spontaneous)

51. Guanosine transport in via proton symport (periplasm) (GSNt2pp)
   Guanosine [periplasm] + H+ [periplasm] => Guanosine [cytosol] + H+ [cytosol]
   Genes: WP_073293962.1

52. Glutathione export via ABC system (cytoplasm to periplasm) (GTHRDabc2pp)
   ATP [cytosol] + Reduced glutathione [cytosol] + H2O [cytosol] => ADP [cytosol] + H+ [cytosol] + Phosphate [cytosol] + Reduced glutathione [periplasm]
   Genes: WP_073294473.1

53. Guanine transport via diffusion (periplasm) (GUAtpp)
   Guanine [periplasm] <=> Guanine [cytosol]

54. H2O transport via diffusion (periplasm) (H2Otpp)
   H2O [periplasm] <=> H2O [cytosol]
   Genes: WP_073292405.1 (can also be spontaneous)

55. Hydrogen transport diffusion (periplasm) (H2tpp)
   H2 [periplasm] <=> H2 [cytosol]
   Genes: none (spontaneous)

56. Hexanoate transport via proton symport, reversible (periplasm) (HEXt2rpp)
   H+ [periplasm] + Hexanoate (n-C6:0) [periplasm] <=> H+ [cytosol] + Hexanoate (n-C6:0) [cytosol]

57. L-histidine reversible transport via proton symport (periplasm) (HISt2rpp)
   H+ [periplasm] + L-Histidine [periplasm] <=> H+ [cytosol] + L-Histidine [cytosol]
   Genes: WP_073291247.1

58. Hypoxanthine transport (periplasm) (HYXNtpp)
   Hypoxanthine [periplasm] <=> Hypoxanthine [cytosol]

59. ICITt kt (ICITt_kt)
   H+ [periplasm] + Isocitrate [periplasm] <=> H+ [cytosol] + Isocitrate [cytosol]
   Genes: WP_073291447.1

60. L-isoleucine reversible transport via proton symport (periplasm) (ILEt2rpp)
   H+ [periplasm] + L-Isoleucine [periplasm] <=> H+ [cytosol] + L-Isoleucine [cytosol]

61. Na+/myo-inositol symporter (periplasm) (INOSTt4pp)
   Myo-Inositol [periplasm] + Sodium [periplasm] => Myo-Inositol [cytosol] + Sodium [cytosol]
   Genes: WP_073296848.1

62. Inosine transport in via proton symport (periplasm) (INSt2pp)
   H+ [periplasm] + Inosine [periplasm] <=> H+ [cytosol] + Inosine [cytosol]
   Genes: WP_073293962.1

63. KDO(2)-lipid IV A transport via ABC system (periplasm) (K2L4Aabcpp)
   ATP [cytosol] + H2O [cytosol] + KDO(2)-lipid IV(A) [cytosol] => ADP [cytosol] + H+ [cytosol] + Phosphate [cytosol] + KDO(2)-lipid IV(A) [periplasm]
   Genes: WP_073291380.1 or WP_073292449.1

64. Lactose transport via proton aniport (periplasm) (LCTSt3ipp)
   Lactose [cytosol] + H+ [periplasm] => H+ [cytosol] + Lactose [periplasm]
   Genes: WP_073290161.1

65. L-leucine reversible transport via proton symport (periplasm) (LEUt2rpp)
   H+ [periplasm] + L-Leucine [periplasm] <=> H+ [cytosol] + L-Leucine [cytosol]

66. L-lysine transport out via proton antiport (cytoplasm to periplasm) (LYSt3pp)
   L-Lysine [cytosol] + H+ [periplasm] => H+ [cytosol] + L-Lysine [periplasm]
   Genes: WP_073290948.1

67. D-Malate transport via proton symport (2 H) (periplasm) (MALDt2_2pp)
   2 H+ [periplasm] + D-Malate [periplasm] => 2 H+ [cytosol] + D-Malate [cytosol]
   Genes: WP_073290247.1

68. Malate transport via proton symport (2 H) (periplasm) (MALt2_2pp)
   2 H+ [periplasm] + L-Malate [periplasm] => 2 H+ [cytosol] + L-Malate [cytosol]
   Genes: WP_073290247.1

69. Methanol reversible transport via diffusion (periplasm) (MEOHtrpp)
   Methanol [periplasm] <=> Methanol [cytosol]
   Genes: none (spontaneous)

70. L-methionine transport via ABC system (periplasm) (METabcpp)
   ATP [cytosol] + H2O [cytosol] + L-Methionine [periplasm] => ADP [cytosol] + H+ [cytosol] + L-Methionine [cytosol] + Phosphate [cytosol]
   Genes: (WP_054509870.1 and WP_073291895.1) or (WP_054509870.1 and WP_073291895.1 and WP_073291897.1)

71. Oxaloacetate transport via proton symport 2 H  periplasm (OAAt2_2pp)
   2 H+ [periplasm] + Oxaloacetate [periplasm] => 2 H+ [cytosol] + Oxaloacetate [cytosol]
   Genes: WP_073290247.1 or WP_073294021.1

72. Orotate transport via proton symport (2 H) (periplasm) (OROTt2_2pp)
   2 H+ [periplasm] + Orotate [periplasm] => 2 H+ [cytosol] + Orotate [cytosol]
   Genes: WP_073290247.1

73. Oxalate:Formate antiporter (periplasm) (OXFOt4pp)
   Formate [cytosol] + Oxalate [periplasm] <=> Oxalate [cytosol] + Formate [periplasm]

74. Phosphatidate transport via ABC system (n-C14:0, periplasm) (PA140abcpp)
   ATP [cytosol] + H2O [cytosol] + 1,2-ditetradecanoyl-sn-glycerol 3-phosphate [cytosol] => ADP [cytosol] + H+ [cytosol] + Phosphate [cytosol] + 1,2-ditetradecanoyl-sn-glycerol 3-phosphate [periplasm]
   Genes: WP_073291380.1 or WP_073292449.1

75. Phosphatidate transport via ABC system (n-C16:1, periplasm) (PA161abcpp)
   ATP [cytosol] + H2O [cytosol] + 1,2-dihexadec-9-enoyl-sn-glycerol 3-phosphate [cytosol] => ADP [cytosol] + H+ [cytosol] + Phosphate [cytosol] + 1,2-dihexadec-9-enoyl-sn-glycerol 3-phosphate [periplasm]
   Genes: WP_073291380.1 or WP_073292449.1

76. Phosphatidate transport via ABC system (n-C18:1, periplasm) (PA181abcpp)
   ATP [cytosol] + H2O [cytosol] + 1,2-dioctadec-11-enoyl-sn-glycerol 3-phosphate [cytosol] => ADP [cytosol] + H+ [cytosol] + Phosphate [cytosol] + 1,2-dioctadec-11-enoyl-sn-glycerol 3-phosphate [periplasm]
   Genes: WP_073291380.1 or WP_073292449.1

77. Phenylacetic acid transport via sodium symport MSF (PACt3)
   Sodium [periplasm] + Phenylacetic acid [periplasm] <=> Sodium [cytosol] + Phenylacetic acid [cytosol]

78. Phosphatidylethanolamine transport via ABC system (n-C12:0, periplasm) (PE120abcpp)
   ATP [cytosol] + H2O [cytosol] + Phosphatidylethanolamine (didodecanoyl, n-C12:0) [cytosol] => ADP [cytosol] + H+ [cytosol] + Phosphate [cytosol] + Phosphatidylethanolamine (didodecanoyl, n-C12:0) [periplasm]
   Genes: WP_073291380.1 or WP_073292449.1

79. Phosphatidylethanolamine transport via ABC system (n-C14:0, periplasm) (PE140abcpp)
   ATP [cytosol] + H2O [cytosol] + Phosphatidylethanolamine (ditetradecanoyl, n-C14:0) [cytosol] => ADP [cytosol] + H+ [cytosol] + Phosphate [cytosol] + Phosphatidylethanolamine (ditetradecanoyl, n-C14:0) [periplasm]
   Genes: WP_073291380.1 or WP_073292449.1

80. Phosphatidylethanolamine transport via ABC system (n-C14:1, periplasm) (PE141abcpp)
   ATP [cytosol] + H2O [cytosol] + Phosphatidylethanolamine (ditetradec-7-enoyl, n-C14:1) [cytosol] => ADP [cytosol] + H+ [cytosol] + Phosphate [cytosol] + Phosphatidylethanolamine (ditetradec-7-enoyl, n-C14:1) [periplasm]
   Genes: WP_073291380.1 or WP_073292449.1

81. Phosphatidylethanolamine transport via ABC system (n-C16:0, periplasm) (PE160abcpp)
   ATP [cytosol] + H2O [cytosol] + Phosphatidylethanolamine (dihexadecanoyl, n-C16:0) [cytosol] => ADP [cytosol] + H+ [cytosol] + Phosphate [cytosol] + Phosphatidylethanolamine (dihexadecanoyl, n-C16:0) [periplasm]
   Genes: WP_073291380.1 or WP_073292449.1

82. Phosphatidylethanolamine transport via ABC system (n-C16:1, periplasm) (PE161abcpp)
   ATP [cytosol] + H2O [cytosol] + Phosphatidylethanolamine (dihexadec-9enoyl, n-C16:1) [cytosol] => ADP [cytosol] + H+ [cytosol] + Phosphate [cytosol] + Phosphatidylethanolamine (dihexadec-9enoyl, n-C16:1) [periplasm]
   Genes: WP_073291380.1 or WP_073292449.1

83. Phosphatidylethanolamine transport via ABC system (n-C18:0, periplasm) (PE180abcpp)
   ATP [cytosol] + H2O [cytosol] + Phosphatidylethanolamine (dioctadecanoyl, n-C18:0) [cytosol] => ADP [cytosol] + H+ [cytosol] + Phosphate [cytosol] + Phosphatidylethanolamine (dioctadecanoyl, n-C18:0) [periplasm]
   Genes: WP_073291380.1 or WP_073292449.1

84. Phosphatidylethanolamine transport via ABC system (n-C18:1, periplasm) (PE181abcpp)
   ATP [cytosol] + H2O [cytosol] + Phosphatidylethanolamine (dioctadec-11-enoyl, n-C18:1) [cytosol] => ADP [cytosol] + H+ [cytosol] + Phosphate [cytosol] + Phosphatidylethanolamine (dioctadec-11-enoyl, n-C18:1) [periplasm]
   Genes: WP_073291380.1 or WP_073292449.1

85. Phosphatidylglycerol transport via ABC system (n-C12:0, periplasm) (PG120abcpp)
   ATP [cytosol] + H2O [cytosol] + Phosphatidylglycerol (didodecanoyl, n-C12:0) [cytosol] => ADP [cytosol] + H+ [cytosol] + Phosphate [cytosol] + Phosphatidylglycerol (didodecanoyl, n-C12:0) [periplasm]
   Genes: WP_073291380.1 or WP_073292449.1

86. Phosphatidylglycerol transport via ABC system (n-C14:0, periplasm) (PG140abcpp)
   ATP [cytosol] + H2O [cytosol] + Phosphatidylglycerol (ditetradecanoyl, n-C14:0) [cytosol] => ADP [cytosol] + H+ [cytosol] + Phosphate [cytosol] + Phosphatidylglycerol (ditetradecanoyl, n-C14:0) [periplasm]
   Genes: WP_073291380.1 or WP_073292449.1

87. Phosphatidylglycerol transport via ABC system (n-C14:1, periplasm) (PG141abcpp)
   ATP [cytosol] + H2O [cytosol] + Phosphatidylglycerol (ditetradec-7-enoyl, n-C14:1) [cytosol] => ADP [cytosol] + H+ [cytosol] + Phosphate [cytosol] + Phosphatidylglycerol (ditetradec-7-enoyl, n-C14:1) [periplasm]
   Genes: WP_073291380.1 or WP_073292449.1

88. Phosphatidylglycerol transport via ABC system (n-C16:0, periplasm) (PG160abcpp)
   ATP [cytosol] + H2O [cytosol] + Phosphatidylglycerol (dihexadecanoyl, n-C16:0) [cytosol] => ADP [cytosol] + H+ [cytosol] + Phosphate [cytosol] + Phosphatidylglycerol (dihexadecanoyl, n-C16:0) [periplasm]
   Genes: WP_073291380.1 or WP_073292449.1

89. Phosphatidylglycerol transport via ABC system (n-C18:0, periplasm) (PG180abcpp)
   ATP [cytosol] + H2O [cytosol] + Phosphatidylglycerol (dioctadecanoyl, n-C18:0) [cytosol] => ADP [cytosol] + H+ [cytosol] + Phosphate [cytosol] + Phosphatidylglycerol (dioctadecanoyl, n-C18:0) [periplasm]
   Genes: WP_073291380.1 or WP_073292449.1

90. Protoheme transport via ABC system (periplasm) (PHEMEabcpp), EC 3.6.3.41
   ATP [cytosol] + H2O [cytosol] + Protoheme [cytosol] => ADP [cytosol] + H+ [cytosol] + Phosphate [cytosol] + Protoheme [periplasm]

91. L-phenylalanine reversible transport via proton symport (periplasm) (PHEt2rpp)
   H+ [periplasm] + L-Phenylalanine [periplasm] <=> H+ [cytosol] + L-Phenylalanine [cytosol]
   Genes: WP_073291247.1 or WP_073296765.1

92. Inorganic diphosphatase (one proton translocation) (periplasm) (PPA_1pp), EC 3.6.1.1
   H2O [cytosol] + Diphosphate [cytosol] => 2 Phosphate [cytosol] + H+ [periplasm]
   Genes: WP_073297397.1

93. Na+/Propionate symporter (periplasm) (PPAt4pp)
   Sodium [periplasm] + Propionate (n-C3:0) [periplasm] => Sodium [cytosol] + Propionate (n-C3:0) [cytosol]

94. L-Prolinylglycine (Pro-Gly) transport via ABC system (periplasm) (PROGLYabcpp)
   ATP [cytosol] + H2O [cytosol] + L-Prolinylglycine [periplasm] => ADP [cytosol] + H+ [cytosol] + Phosphate [cytosol] + L-Prolinylglycine [cytosol]

95. L-proline reversible transport via proton symport (periplasm) (PROt2rpp)
   H+ [periplasm] + L-Proline [periplasm] <=> H+ [cytosol] + L-Proline [cytosol]
   Genes: WP_073292552.1

96. Putrescine transport via ABC system (periplasm) (PTRCabcpp), EC 3.6.3.31
   ATP [cytosol] + H2O [cytosol] + Putrescine [periplasm] => ADP [cytosol] + H+ [cytosol] + Phosphate [cytosol] + Putrescine [cytosol]
   Genes: WP_073291086.1

97. Pyridoxamine import (PYDAMtpp)
   Pyridoxamine [periplasm] => Pyridoxamine [cytosol]

98. Pyruvate reversible transport via proton symport (periplasm) (PYRt2rpp)
   H+ [periplasm] + Pyruvate [periplasm] <=> H+ [cytosol] + Pyruvate [cytosol]

99. Salmochelin SX facilitated transport periplasm (SALCHSXtpp)
   Salmochelin-SX [periplasm] <=> Salmochelin-SX [cytosol]

100. Spermidine transport out via proton antiport (periplasm) (SPMDt3pp)
   Spermidine [cytosol] + H+ [periplasm] => H+ [cytosol] + Spermidine [periplasm]
   Genes: WP_073292057.1

101. D Tartrate facilitated transport periplasm (TARTRDtpp)
   D-tartrate [periplasm] <=> D-tartrate [cytosol]

102. Taurine transport via ABC system (periplasm) (TAURabcpp), EC 3.6.3.36
   ATP [cytosol] + H2O [cytosol] + Taurine [periplasm] => ADP [cytosol] + H+ [cytosol] + Phosphate [cytosol] + Taurine [cytosol]

103. Thymidine transport in via proton symport (periplasm) (THMDt2pp)
   H+ [periplasm] + Thymidine [periplasm] <=> H+ [cytosol] + Thymidine [cytosol]
   Genes: WP_073293962.1

104. Toluene transport via diffusion (TOLtpp)
   Toluene [periplasm] <=> Toluene [cytosol]

105. L-tryptophan reversible transport via proton symport (periplasm) (TRPt2rpp)
   H+ [periplasm] + L-Tryptophan [periplasm] <=> H+ [cytosol] + L-Tryptophan [cytosol]
   Genes: WP_073291247.1

106. L-tyrosine reversible transport via proton symport (periplasm) (TYRt2rpp)
   H+ [periplasm] + L-Tyrosine [periplasm] <=> H+ [cytosol] + L-Tyrosine [cytosol]
   Genes: WP_073291247.1 or WP_073296765.1

107. Uridine transport in via proton symport (periplasm) (URIt2pp)
   H+ [periplasm] + Uridine [periplasm] <=> H+ [cytosol] + Uridine [cytosol]
   Genes: WP_073293962.1

108. L-valine reversible transport via proton symport (periplasm) (VALt2rpp)
   H+ [periplasm] + L-Valine [periplasm] <=> H+ [cytosol] + L-Valine [cytosol]

109. Xanthosine transport via proton symport (periplasm) (XTSNt2rpp)
   H+ [periplasm] + Xanthosine [periplasm] <=> H+ [cytosol] + Xanthosine [cytosol]
   Genes: WP_073293962.1

110. D-xylose transport in via proton symport (periplasm) (XYLt2pp)
   H+ [periplasm] + D-Xylose [periplasm] => H+ [cytosol] + D-Xylose [cytosol]
   Genes: WP_073296434.1

111. Arsenate reversible transport via symport (periplasm) (ASO4rt2rpp)
   H+ [periplasm] + Arsenate [periplasm] <=> Arsenate [cytosol] + H+ [cytosol]
   Genes: WP_073296218.1

112. Arsenate transporter via sodium antiport (periplasm) (ASO4t4pp)
   Arsenate [cytosol] + Sodium [periplasm] => Sodium [cytosol] + Arsenate [periplasm]
   Genes: WP_073291546.1

113. Cadmium (Cd+2) transport out via proton antiport (periplasm) (CD2t4pp)
   Cadmium [cytosol] + H+ [periplasm] + Potassium [periplasm] => H+ [cytosol] + Potassium [cytosol] + Cadmium [periplasm]
   Genes: WP_073291749.1 and WP_073292464.1 and WP_073296080.1 and WP_073297013.1

114. Ammonium transport out via K+ antiport (periplasm) (NH4t4pp)
   Potassium [cytosol] + Ammonium [periplasm] => Ammonium [cytosol] + Potassium [periplasm]
   Genes: WP_073297708.1

115. Cobalt transport out via proton antiporter (periplasm) (COBALTt4pp)
   Co2+ [cytosol] + H+ [periplasm] + Potassium [periplasm] => H+ [cytosol] + Potassium [cytosol] + Co2+ [periplasm]
   Genes: WP_073291749.1 and WP_073292464.1 and WP_073296080.1 and WP_073297013.1

116. Iron(II) transport out via antiport (periplasm) (FE2t4pp)
   Fe2+ [cytosol] + H+ [periplasm] + Potassium [periplasm] => H+ [cytosol] + Potassium [cytosol] + Fe2+ [periplasm]
   Genes: WP_073291749.1 and WP_073292464.1 and WP_073296080.1 and WP_073297013.1

117. Iron (II) transport via ABC system (GTP) (periplasm) (FE2Gabcpp)
   GTP [cytosol] + H2O [cytosol] + Fe2+ [periplasm] => Fe2+ [cytosol] + GDP [cytosol] + H+ [cytosol] + Phosphate [cytosol]
   Genes: WP_073290710.1

118. Nickel transport out via antiport (periplasm) (NI2t4pp)
   Nickel [cytosol] + H+ [periplasm] + Potassium [periplasm] => H+ [cytosol] + Potassium [cytosol] + Nickel [periplasm]
   Genes: WP_073291749.1 and WP_073292464.1 and WP_073296080.1 and WP_073297013.1

119. Zinc transport out via antiport (periplasm) (ZN2t4pp)
   Zinc [cytosol] + H+ [periplasm] + Potassium [periplasm] => H+ [cytosol] + Potassium [cytosol] + Zinc [periplasm]
   Genes: WP_073291749.1 and WP_073292464.1 and WP_073296080.1 and WP_073297013.1

120. Indole transport via proton symport, irreversible (periplasm) (INDOLEt2pp)
   H+ [cytosol] + Indole [cytosol] => H+ [periplasm] + Indole [periplasm]
   Genes: WP_073290316.1 or WP_073291907.1 or WP_073294920.1 or (WP_073291907.1 and WP_073294917.1) or (WP_073290825.1 and WP_073291907.1 and WP_073294917.1)

121. Indole transport via proton symport, reversible (periplasm) (INDOLEt2rpp)
   H+ [periplasm] + Indole [periplasm] <=> H+ [cytosol] + Indole [cytosol]

122. Melibiose transport in via symport (periplasm) (MELIBt2pp)
   H+ [periplasm] + Melibiose [periplasm] => H+ [cytosol] + Melibiose [cytosol]

123. Melibiose transport in via antiport (periplasm) (MELIBt3ipp)
   Melibiose [cytosol] + H+ [periplasm] => H+ [cytosol] + Melibiose [periplasm]
   Genes: WP_073290161.1

124. Succinate transport via proton symport (2 H) (periplasm) (SUCCt2_2pp)
   2 H+ [periplasm] + Succinate [periplasm] => 2 H+ [cytosol] + Succinate [cytosol]
   Genes: WP_073290247.1

125. Succinate transport out via proton antiport (periplasm) (SUCCt3pp)
   Succinate [cytosol] + H+ [periplasm] => H+ [cytosol] + Succinate [periplasm]

126. L-threonine efflux transport via proton antiport (periplasm) (THRt2pp)
   L-Threonine [cytosol] + H+ [periplasm] => H+ [cytosol] + L-Threonine [periplasm]
   Genes: WP_073294021.1

127. L-threonine reversible transport via proton symport (periplasm) (THRt2rpp)
   H+ [periplasm] + L-Threonine [periplasm] <=> H+ [cytosol] + L-Threonine [cytosol]

Genes: WP_073290779.1, WP_073292552.1, WP_073290247.1, WP_073293962.1, WP_073291371.1, WP_073290161.1, WP_073291546.1, WP_073296218.1, WP_073292837.1, WP_073291749.1, WP_073292464.1, WP_073296080.1, WP_073297013.1, WP_073291447.1, WP_073297317.1, WP_073296652.1, WP_073290710.1, WP_073292484.1, WP_073296647.1, WP_073295564.1, WP_073294473.1, WP_073292405.1, WP_073291247.1, WP_073290316.1, WP_073291907.1, WP_073294920.1, WP_073294917.1, WP_073290825.1, WP_073296848.1, WP_073291380.1, WP_073292449.1, WP_073290948.1, WP_054509870.1, WP_073291895.1, WP_073291897.1, WP_073297708.1, WP_073294021.1, WP_073296765.1, WP_073297397.1, WP_073291086.1, WP_073292057.1, WP_073296434.1